One subsystem of EMBL GEMs Dethiosulfovibrio salsuginis USBA 82, a genome-scale metabolic model of Dethiosulfovibrio salsuginis USBA 82: 3 reactions and 2 genes.
The model file names no subsystems; reactions are grouped by the subsystem or pathway that their identifiers have in BiGG, VMH, KEGG or MetaCyc, so a group may be only a fragment of its pathway.

- ATP + CoA + Hexadecanoate (n-C16:0) → AMP + Palmitoyl-CoA (n-C16:0CoA) + Diphosphate in the cytosol. Fatty acid  CoA ligase  hexadecanoate (EC 6.2.1.3), encoded by WP_085544667.1 or WP_085545598.1.
- ATP + CoA + Hexadecenoate (n-C16:1) → AMP + Hexadecenoyl-CoA (n-C16:1CoA) + Diphosphate in the cytosol. Fatty acid  CoA ligase  hexadecenoate, encoded by WP_085544667.1 or WP_085545598.1.
- ATP + CoA + Octadecenoate (n-C18:1) → AMP + Octadecenoyl-CoA (n-C18:1CoA) + Diphosphate in the cytosol. Fatty acid  CoA ligase  octadecenoate, encoded by WP_085544667.1 or WP_085545598.1.

Subsystem: Fatty acid activation